One subsystem of AGORA2 Klebsiella oxytoca CHS143, a genome-scale metabolic model of Klebsiella oxytoca CHS143, version 2.01: 27 reactions and 48 genes.
Reactions are grouped by the subsystem they have in other AGORA2 strains.

1. aldehyde dehydrogenase (aminoacetaldehyde, nad[c]), EC 1.2.1.3
   Aminoacetaldehyde + H2O + NAD+ <-> Glycine + 2 H+ + NADH  (cytoplasm)
   Genes: Klebsiella_oxytoca_CHS143__.RAST.CDS.5383 or Klebsiella_oxytoca_CHS143__.RAST.CDS.4818
   MetaNetX MNXR27865

2. acetoin dehydrogenase, EC 1.1.1.5
   (R)-Acetoin + NAD+ -> Diacetyl + H+ + NADH  (cytoplasm)
   Genes: Klebsiella_oxytoca_CHS143__.RAST.CDS.3670
   MetaNetX MNXR15024

3. 2-Oxogluterate synthase, EC 1.2.4.2, 1.8.1.4, 2.3.1.61
   CO2 + NADH + Succinyl-CoA -> 2-Oxoglutarate + CoA + NAD+  (cytoplasm)
   Genes: Klebsiella_oxytoca_CHS143__.RAST.CDS.2037 or Klebsiella_oxytoca_CHS143__.RAST.CDS.2038
   MetaNetX MNXR595

4. alcohol dehydrogenase (glycerol), EC 1.1.1.1
   D-Glyceraldehyde + H+ + NADH <-> Glycerol + NAD+  (cytoplasm)
   Genes: Klebsiella_oxytoca_CHS143__.RAST.CDS.866 or Klebsiella_oxytoca_CHS143__.RAST.CDS.252 or Klebsiella_oxytoca_CHS143__.RAST.CDS.3116 or Klebsiella_oxytoca_CHS143__.RAST.CDS.420 or Klebsiella_oxytoca_CHS143__.RAST.CDS.868 or Klebsiella_oxytoca_CHS143__.RAST.CDS.930 or Klebsiella_oxytoca_CHS143__.RAST.CDS.3408 or Klebsiella_oxytoca_CHS143__.RAST.CDS.3781 or Klebsiella_oxytoca_CHS143__.RAST.CDS.179
   MetaNetX MNXR68334

5. Lactaldehyde Dehydrogenase, EC 1.2.1.22
   H2O + (S)-lactaldehyde + NAD+ -> 2 H+ + L-lactate + NADH  (cytoplasm)
   Genes: Klebsiella_oxytoca_CHS143__.RAST.CDS.59 or Klebsiella_oxytoca_CHS143__.RAST.CDS.2992
   Rhea 14280; KEGG R01446; MetaNetX MNXR101018

6. L-Lactate dehydrogenase, irreversible
   2 Ferricytochrome c + L-lactate -> 2 Ferrocytochrome C + 2 H+ + Pyruvate  (cytoplasm)
   Genes: Klebsiella_oxytoca_CHS143__.RAST.CDS.329 or Klebsiella_oxytoca_CHS143__.RAST.CDS.3404

7. D-Lactate Dehydrogenase, EC 1.1.1.28
   D-lactate + NAD+ <-> H+ + NADH + Pyruvate  (cytoplasm)
   Genes: Klebsiella_oxytoca_CHS143__.RAST.CDS.4274 or Klebsiella_oxytoca_CHS143__.RAST.CDS.2925
   Rhea 16372; KEGG R00704; MetaNetX MNXR101037

8. pyruvate formate lyase, EC 2.3.1.54
   CoA + Pyruvate -> Acetyl-CoA + Formate  (cytoplasm)
   Genes: Klebsiella_oxytoca_CHS143__.RAST.CDS.2330 or Klebsiella_oxytoca_CHS143__.RAST.CDS.2173 or Klebsiella_oxytoca_CHS143__.RAST.CDS.995 or Klebsiella_oxytoca_CHS143__.RAST.CDS.4720 or Klebsiella_oxytoca_CHS143__.RAST.CDS.2488 or Klebsiella_oxytoca_CHS143__.RAST.CDS.2329 or Klebsiella_oxytoca_CHS143__.RAST.CDS.2487 or Klebsiella_oxytoca_CHS143__.RAST.CDS.994 or Klebsiella_oxytoca_CHS143__.RAST.CDS.2174
   MetaNetX MNXR4175

9. acetaldehyde dehydrogenase (acetylating), EC 1.2.1.10
   Acetaldehyde + CoA + NAD+ <-> Acetyl-CoA + H+ + NADH  (cytoplasm)
   Genes: Klebsiella_oxytoca_CHS143__.RAST.CDS.866 or Klebsiella_oxytoca_CHS143__.RAST.CDS.868 or Klebsiella_oxytoca_CHS143__.RAST.CDS.998 or Klebsiella_oxytoca_CHS143__.RAST.CDS.3781 or Klebsiella_oxytoca_CHS143__.RAST.CDS.4541
   MetaNetX MNXR353

10. Acetyl-CoA:carbon-dioxide ligase (ADP-forming), EC 6.4.1.2
   Acetyl-CoA + Carboxybiotin-carboxyl-carrier protein -> Holocarboxylase (biotin covalent bound to Lys residue of apoC) + Malonyl-CoA  (cytoplasm)
   Genes: Klebsiella_oxytoca_CHS143__.RAST.CDS.1363 and Klebsiella_oxytoca_CHS143__.RAST.CDS.4461
   MetaNetX MNXR48676

11. Pyruvate-flavodoxin oxidoreductase (EC 1.2.7.-), EC 1.2.7.1
   Acetyl-CoA + CO2 + Reduced ferredoxin <-> CoA + Oxidized ferredoxin + H+ + Pyruvate  (cytoplasm)
   Genes: Klebsiella_oxytoca_CHS143__.RAST.CDS.2914
   MetaNetX MNXR84837

12. pyruvate oxidase, EC 1.2.2.2
   H2O + Pyruvate + Ubiquinone-8 -> Acetate + CO2 + Ubiquinol-8  (cytoplasm)
   Genes: Klebsiella_oxytoca_CHS143__.RAST.CDS.2293
   MetaNetX MNXR55841

13. acetate kinase, EC 2.7.2.1
   Acetate + ATP <-> Acetyl phosphate + ADP  (cytoplasm)
   Genes: Klebsiella_oxytoca_CHS143__.RAST.CDS.4429
   MetaNetX MNXR390

14. acylphosphatase (2), EC 3.6.1.7
   Acetyl phosphate + H2O -> Acetate + H+ + phosphate  (cytoplasm)
   Genes: Klebsiella_oxytoca_CHS143__.RAST.CDS.2397
   MetaNetX MNXR461

15. phosphotransacetylase, EC 2.3.1.8
   Acetyl-CoA + phosphate <-> Acetyl phosphate + CoA  (cytoplasm)
   Genes: Klebsiella_oxytoca_CHS143__.RAST.CDS.4430
   MetaNetX MNXR4502

16. pyruvate decarboxylase, EC 4.1.1.1
   H+ + Pyruvate -> Acetaldehyde + CO2  (cytoplasm)
   Genes: Klebsiella_oxytoca_CHS143__.RAST.CDS.4492
   MetaNetX MNXR4550

17. Formate-hydrogen lyase, EC 1.2.1.2, 1.12.1.2
   Formate + H+ -> CO2 + Hydrogen  (cytoplasm)
   MetaNetX MNXR68996

18. L-Lactate dehydrogenase (ubiquinone), EC 1.1.2.3
   L-lactate + Ubiquinone-8 -> Pyruvate + Ubiquinol-8  (cytoplasm)
   Genes: Klebsiella_oxytoca_CHS143__.RAST.CDS.3404 or Klebsiella_oxytoca_CHS143__.RAST.CDS.329
   MetaNetX MNXR55668

19. L-Lactate dehydrogenase (menaquinone), EC 1.1.2.3
   L-lactate + Menaquinone 8 -> Menaquinol 8 + Pyruvate  (cytoplasm)
   Genes: Klebsiella_oxytoca_CHS143__.RAST.CDS.3404 or Klebsiella_oxytoca_CHS143__.RAST.CDS.329
   MetaNetX MNXR69304

20. Malic Enzyme (NADP), EC 1.1.1.40
   L-malate + NADP+ -> CO2 + NADPH + Pyruvate  (cytoplasm)
   Genes: Klebsiella_oxytoca_CHS143__.RAST.CDS.4549
   Rhea 18256; KEGG R00216; MetaNetX MNXR101443

21. phosphoenolpyruvate carboxylase, reversible, EC 4.1.1.31
   H+ + Oxaloacetate + phosphate <-> CO2 + H2O + Phosphoenolpyruvate  (cytoplasm)
   Genes: Klebsiella_oxytoca_CHS143__.RAST.CDS.13
   MetaNetX MNXR4381

22. Dihydroxyacetone phosphotransferase, EC 2.7.1.121
   glycerone + Phosphoenolpyruvate -> Dihydroxyacetone phosphate + Pyruvate  (cytoplasm)
   Genes: Klebsiella_oxytoca_CHS143__.RAST.CDS.5571 or Klebsiella_oxytoca_CHS143__.RAST.CDS.5571 or Klebsiella_oxytoca_CHS143__.RAST.CDS.5571 or Klebsiella_oxytoca_CHS143__.RAST.CDS.5570 or Klebsiella_oxytoca_CHS143__.RAST.CDS.5571 or Klebsiella_oxytoca_CHS143__.RAST.CDS.5569
   MetaNetX MNXR1539

23. Methylglyoxal Synthase, EC 4.2.3.3
   Dihydroxyacetone phosphate -> methylglyoxal + phosphate  (cytoplasm)
   Genes: Klebsiella_oxytoca_CHS143__.RAST.CDS.2381
   Rhea 17940; KEGG R01016; MetaNetX MNXR101551

24. Lactoylglutathione Lyase, EC 4.4.1.5
   Reduced glutathione + methylglyoxal -> (R)-S-lactoylglutathionate(1-)  (cytoplasm)
   Genes: Klebsiella_oxytoca_CHS143__.RAST.CDS.3609 or Klebsiella_oxytoca_CHS143__.RAST.CDS.5438
   Rhea 19072; KEGG R02530; MetaNetX MNXR100355

25. Hydroxyacylglutathione Hydrolase, EC 3.1.2.6
   H2O + (R)-S-lactoylglutathionate(1-) -> Reduced glutathione + H+ + D-lactate  (cytoplasm)
   Genes: Klebsiella_oxytoca_CHS143__.RAST.CDS.1395
   Rhea 25248; KEGG R01736; MetaNetX MNXR100353

26. D-Lactate dehydrogenase irreversible, EC 1.1.2.4, 1.1.2.5
   2 Ferricytochrome c + D-lactate -> 2 Ferrocytochrome C + 2 H+ + Pyruvate  (cytoplasm)
   Genes: Klebsiella_oxytoca_CHS143__.RAST.CDS.2925 or Klebsiella_oxytoca_CHS143__.RAST.CDS.4274
   MetaNetX MNXR68632

27. D-lactate dehydrogenase, EC 1.1.2.4
   D-lactate + Ubiquinone-8 -> Pyruvate + Ubiquinol-8  (cytoplasm)
   Genes: Klebsiella_oxytoca_CHS143__.RAST.CDS.4274 or Klebsiella_oxytoca_CHS143__.RAST.CDS.2925
   MetaNetX MNXR69308

Subsystem: Pyruvate metabolism